Protein homeostasis > autophagy > nucleation complexes > regulatory kinase component VPS15
Oryza sativa Japonica Group, MapMan bin assignment (MapMan store resource 541)

Identifier: 19.3.2.4
Parent bin: Protein homeostasis > autophagy > nucleation complexes

Genes assigned to this bin (1):
- LOC4331010 (serine/threonine-protein kinase VPS15)
